Quorum sensing - Blastococcus montanus
KEGG pathway bmon02024
Organism: Blastococcus montanus (Prokaryotes > Bacteria > Actinomycetota > Blastococcus)
Projected from a reference pathway through KEGG orthologs, so not all of it need apply to this organism.
Only part of this genome's gene assignments is listed here.
Class: Cellular Processes > Cellular community - prokaryotes

Quorum sensing (QS) is a regulatory system that allows bacteria to share information about cell density and adjust gene expression accordingly. All QS bacteria produce and release chemical signal molecules called autoinducers (AIs) that increase in concentration as a function of cell density. The most commonly studied AIs belong to one of the following three categories: acylated homoserine lactones, also referred to as AI-1, used by Gram-negative bacteria; peptide signals, used by Gram-positive bacteria; and AI-2, used by both Gram-negative and Gram-positive bacteria. QS can be divided into at least 4 steps: production of AIs by the bacterial cell; release of AIs, either actively or passively, into the surrounding environment; recognition of AIs by specific receptors; and leading to changes in gene regulation once they exceed a threshold concentration. The processes controlled by QS include virulence, competence, conjugation, antibiotic production, motility, sporulation, and biofilm formation.

Genes:
* ABDB74_07650: 3-deoxy-7-phosphoheptulonate synthase class II [K01626; EC 2.5.1.54]
* ABDB74_14530: ABC transporter ATP-binding protein [K01996]
* ABDB74_14515: branched-chain amino acid ABC transporter permease [K01997]
* ABDB74_06500: ABC transporter substrate-binding protein [K01999]
* ABDB74_08225: ABC transporter substrate-binding protein [K01999]
* ABDB74_16000: extracellular solute-binding protein [K02055]
* secA (ABDB74_17100): preprotein translocase subunit SecA [K03070; EC 7.4.2.8]
* secE (ABDB74_18170): preprotein translocase subunit SecE [K03073]
* secG (ABDB74_12750): preprotein translocase subunit SecG [K03075]
* secY (ABDB74_18000): preprotein translocase subunit SecY [K03076]
* ffh (ABDB74_15550): signal recognition particle subunit SRP54 [K03106; EC 3.6.5.4]
* ftsY (ABDB74_15595): fused signal recognition particle receptor [K03110]
* yajC (ABDB74_08405): preprotein translocase subunit YajC [K03210]
* yidC (ABDB74_20620): YidC/Oxa1 family membrane protein insertase [K03217]
* ribD (ABDB74_08700): diaminohydroxyphosphoribosylaminopyrimidine deaminase / 5-amino-6-(5-phosphoribosylamino)uracil reductase [K11752; EC 3.5.4.26, 1.1.1.193]
* ABDB74_04105: ABC transporter substrate-binding protein [K15580]
